Organism: Anthoceros agrestis
Source: MapMan bin assignment (PLAZA 5.0)

Genes assigned to this bin (1):
- AagrBONN_evm.TU.Sc2ySwM_117.3360

MapMan bin: Cytoskeleton organisation > actin and tubulin folding > CCT chaperonin folding complex > subunit theta (CCT8)
Identifier: 20.3.1.8
Parent bin: Cytoskeleton organisation > actin and tubulin folding > CCT chaperonin folding complex
